One subsystem of EMBL GEMs Curvibacter lanceolatus ATCC 14669, a genome-scale metabolic model of Curvibacter lanceolatus ATCC 14669: 3 reactions and 7 genes.
The model file names no subsystems; reactions are grouped by the subsystem or pathway that their identifiers have in BiGG, VMH, KEGG or MetaCyc, so a group may be only a fragment of its pathway.

- 2 H+ [cytosol] + H2 [cytosol] + Menaquinone 8 [cytosol] -> Menaquinol 8 [cytosol] + 2 H+ [extracellular space]. Hydrogenase (menaquinone8: 2 protons), encoded by WP_019574236.1 and WP_019574237.1 and WP_019574239.1.
- Flavin adenine dinucleotide reduced + 2 Nicotinamide adenine dinucleotide + Ferredoxin (reduced form 4:2) <-> Flavin adenine dinucleotide oxidized + 2 Nicotinamide adenine dinucleotide - reduced + Ferredoxin (oxidized form 4:2) in the cytosol. NAD:FAD oxidoreductase, encoded by WP_019572737.1 and WP_019572738.1.
- 3 H+ [cytosol] + Nicotinamide adenine dinucleotide - reduced [cytosol] + Ubiquinone [cytosol] -> Nicotinamide adenine dinucleotide [cytosol] + 2 H+ [extracellular space] + Ubiquinol [cytosol]. NADH dehydrogenase, encoded by WP_019577571.1 or WP_051107573.1.

Subsystem: Energy Metabolism